Pathway: Aminobenzoate degradation - Pandoraea vervacti
KEGG pathway pve00627
Organism: Pandoraea vervacti (Prokaryotes > Bacteria > Betaproteobacteria > Pandoraea)
Genes are placed on KEGG's reference pathway by orthology. The organism may not use every step.
Class: Metabolism > Xenobiotics biodegradation and metabolism

[Reactions]
* Anthranilate => Anthraniloyl-CoA. ATP + Anthranilate + CoA <=> AMP + Diphosphate + Anthraniloyl-CoA (R00982, EC 6.2.1.32). Catalysed by 2-aminobenzoate-CoA ligase: UC34_16570.
* Anthraniloyl-CoA => 2-Amino-5-oxocyclohex-1-enecarbonyl-CoA. Anthraniloyl-CoA + Oxygen + 2 NADH + 2 H+ <=> 2-Amino-5-oxocyclohex-1-enecarbonyl-CoA + H2O + 2 NAD+ (R03998, EC 1.14.13.40). Catalysed by anthraniloyl-CoA monooxygenase: UC34_16590.
* Anthraniloyl-CoA => 2-Amino-5-oxocyclohex-1-enecarbonyl-CoA. Anthraniloyl-CoA + Oxygen + 2 NADPH + 2 H+ <=> 2-Amino-5-oxocyclohex-1-enecarbonyl-CoA + H2O + 2 NADP+ (R03999, EC 1.14.13.40). Catalysed by anthraniloyl-CoA monooxygenase: UC34_16590.
* Benzoyl phosphate => Benzoate. Benzoyl phosphate + H2O <=> Benzoate + Orthophosphate (R01421, EC 3.6.1.7). Catalysed by acylphosphatase: UC34_13575, UC34_22180.
* Benzoate => Benzoyl-CoA. ATP + Benzoate + CoA <=> AMP + Diphosphate + Benzoyl-CoA (R01422, EC 6.2.1.25). Catalysed by benzoate-CoA ligase: UC34_17215.
* 4-Hydroxy-3-methoxy-benzaldehyde => Vanillate. 4-Hydroxy-3-methoxy-benzaldehyde + NAD+ + H2O <=> Vanillate + NADH + H+ (R05699, EC 1.2.1.67). Catalysed by vanillin dehydrogenase: UC34_05420.
* Vanillate => 3,4-Dihydroxybenzoate. Vanillate + Oxygen + NADH + H+ <=> 3,4-Dihydroxybenzoate + NAD+ + H2O + Formaldehyde (R05274, EC 1.14.13.82). Catalysed by vanillate monooxygenase: UC34_01360; vanillate monooxygenase ferredoxin subunit: UC34_01355.
* 4-Hydroxybenzaldehyde => 4-Hydroxybenzoate. 4-Hydroxybenzaldehyde + NAD+ + H2O <=> 4-Hydroxybenzoate + NADH + H+ (R01293, EC 1.2.1.28). Catalysed by benzaldehyde dehydrogenase (NAD): UC34_01345.
* (S)-4-Hydroxymandelate => 4-Hydroxyphenylglyoxylate. (S)-4-Hydroxymandelate + Acceptor <=> 4-Hydroxyphenylglyoxylate + Reduced acceptor (R04160, EC 1.1.99.31). Catalysed by (S)-mandelate dehydrogenase: UC34_06685.
* 4-Hydroxyphenylglyoxylate => 4-Hydroxybenzaldehyde. 4-Hydroxyphenylglyoxylate <=> 4-Hydroxybenzaldehyde + CO2 (R02672, EC 4.1.1.7). Catalysed by benzoylformate decarboxylase: UC34_01340.
* Links Ferulate and Feruloyl-CoA. Ferulate + CoA + ATP <=> Feruloyl-CoA + Products of ATP breakdown (R05744, EC 6.2.1.34). Catalysed by trans-feruloyl-CoA synthase: UC34_05425, UC34_13085.
* (S)-Mandelate => alpha-Oxo-benzeneacetic acid. (S)-Mandelate + FMN <=> alpha-Oxo-benzeneacetic acid + Reduced FMN (R07664, EC 1.1.99.31). Catalysed by (S)-mandelate dehydrogenase: UC34_06685.
* alpha-Oxo-benzeneacetic acid => Benzaldehyde. alpha-Oxo-benzeneacetic acid <=> Benzaldehyde + CO2 (R01764, EC 4.1.1.7). Catalysed by benzoylformate decarboxylase: UC34_01340.
* Benzaldehyde => Benzoate. Benzaldehyde + NAD+ + H2O <=> Benzoate + NADH + H+ (R01419, EC 1.2.1.28). Catalysed by benzaldehyde dehydrogenase (NAD): UC34_01345.
* Phenol => 4-Hydroxybenzoate. 4-Hydroxybenzoate <=> Phenol + CO2 (R01238, EC 4.1.1.61). Catalysed by flavin prenyltransferase: UC34_22110.
* Nitrobenzene => Catechol. Nitrobenzene + Oxygen + NADH + H+ <=> Catechol + Nitrite + NAD+ (R07706, EC 1.14.12.23). Catalysed by naphthalene 1,2-dioxygenase ferredoxin component: UC34_07200, UC34_19325; naphthalene 1,2-dioxygenase ferredoxin reductase component: UC34_19340.
* Crotonoyl-CoA => (S)-3-Hydroxybutanoyl-CoA. (S)-3-Hydroxybutanoyl-CoA <=> Crotonoyl-CoA + H2O (R03026, EC 4.2.1.17). Catalysed by enoyl-CoA hydratase: UC34_21850.
* Benzamide => Benzoate. Benzamide + H2O <=> Benzoate + Ammonia (R05590, EC 3.5.1.4). Catalysed by amidase: amiE (UC34_00185), UC34_17680.
* 5,5'-Dehydrodivanillate => 2,2',3-Trihydroxy-3'-methoxy-5,5'-dicarboxybiphenyl. 5,5'-Dehydrodivanillate + Oxygen + NADPH + H+ <=> 2,2',3-Trihydroxy-3'-methoxy-5,5'-dicarboxybiphenyl + NADP+ + H2O + Formaldehyde (R09275). Catalysed by 5,5'-dehydrodivanillate O-demethylase oxygenase subunit: UC34_06045.
* Links 4-Nitrobenzoate and 4-Hydroxylaminobenzoate. 4-Nitrobenzoate + 2 NADPH + 2 H+ <=> 4-Hydroxylaminobenzoate + 2 NADP+ + H2O (R13557, EC 1.7.1.-). Catalysed by 4-nitrobenzoate reductase: UC34_09965.

[Other genes on the map]
* UC34_05415: p-hydroxycinnamoyl CoA hydratase/lyase [K18383; EC 4.1.2.61]
